Sphingolipid metabolism in Providencia rettgeri Dmel1
Subsystem of AGORA2 Providencia rettgeri Dmel1, a genome-scale metabolic model of Providencia rettgeri Dmel1, version 2.01. It holds 7 reactions and 5 genes.
Reactions are grouped by the subsystem they have in other AGORA2 strains.

1. acyl-CoA:sphingosine N-acyltransferase
   Acyl coenzyme A + sphinganine(1+) <=> CoA + dihydroceramide + 2 H+  (cytoplasm)
   Genes: WP_004909291.1

2. Acyl-CoA:sphingosine N-acyltransferase
   Acyl coenzyme A + sphingosine(1+) <=> CoA + N-acylsphingosine + 2 H+  (cytoplasm)
   Genes: WP_004909291.1

3. Sphingomyelin Synthase (Homo Sapiens)
   N-acylsphingosine + Phosphatidylcholine => diglyceride + sphingomyelin betaine  (cytoplasm)
   Genes: arnC [WP_004910377.1]

4. Acyl-CoA:sphingosine N-acyltransferase
   Acyl coenzyme A + sphingosylphosphorylcholine <=> CoA + 2 H+ + sphingomyelin betaine  (cytoplasm)
   Genes: WP_004909291.1

5. Sphingomyelin Phosphodiesterase, EC 3.1.4.12
   H2O + sphingomyelin betaine => choline phosphate(1-) + N-acylsphingosine + H+  (cytoplasm)
   Genes: WP_004914652.1 or OOC_RS18110

6. S-Adenosyl-L-Methionine:Phosphodimethylethanolamine N-Methyltransferase, EC 2.1.1.103
   Phosphodimethylethanolamine + S-Adenosyl-L-methionine <=> S-Adenosyl-L-homocysteine + choline phosphate(1-)  (cytoplasm)
   Genes: WP_004907322.1

7. S-Adenosyl-L-Methionine:Methylethanolamine Phosphate N-Methyltransferase, EC 2.1.1.103
   N-methylethanolaminium phosphate(1-) + S-Adenosyl-L-methionine <=> Phosphodimethylethanolamine + S-Adenosyl-L-homocysteine + 2 H+  (cytoplasm)
   Genes: WP_004907322.1

Genes: WP_004909291.1, WP_004914652.1, OOC_RS18110, arnC, WP_004907322.1